# DNA damage response > homologous recombination repair (HR)

Organism: Phyllostachys edulis
Source: MapMan bin assignment (PLAZA 5.0)

DNA damage response > homologous recombination repair (HR) > BRCA1-BARD1 DNA-damage response heterodimer (6):
PH02Gene39750, PH02Gene13980, PH02Gene37457, PH02Gene08487, PH02Gene02410, PH02Gene41800

DNA damage response > homologous recombination repair (HR) > BRCC DNA-damage response complex (9):
PH02Gene12867, PH02Gene19474, PH02Gene21113, PH02Gene24604, PH02Gene25562, PH02Gene31913, PH02Gene37279, PH02Gene39375, PH02Gene44016

DNA damage response > homologous recombination repair (HR) > DNA resection MRE11-RAD50-NBS1 (MRN) complex (6):
PH02Gene11604, PH02Gene19881, PH02Gene24028, PH02Gene30436, PH02Gene30464, PH02Gene31635

DNA damage response > homologous recombination repair (HR) > exonuclease (EXO1) (3):
- PH02Gene17855
- PH02Gene18737
- PH02Gene00691

DNA damage response > homologous recombination repair (HR) > repair factor (MDC1) (4):
PH02Gene41027, PH02Gene29897, PH02Gene33033, PH02Gene17383

DNA damage response > homologous recombination repair (HR) > Smc5-Smc6 complex (21):
PH02Gene18225, PH02Gene49913, PH02Gene39007, PH02Gene46493, PH02Gene42382, PH02Gene30431, PH02Gene32581, PH02Gene08280, PH02Gene25651, PH02Gene21146, PH02Gene39547, PH02Gene44126, PH02Gene45253, PH02Gene10305, PH02Gene09638, PH02Gene22497, PH02Gene34934, PH02Gene04260, PH02Gene34124, PH02Gene25652, PH02Gene18651

DNA damage response > homologous recombination repair (HR) > ssDNA endonuclease (COM1/SAE2) (4):
PH02Gene25665, PH02Gene44449, PH02Gene44450, PH02Gene44451

DNA damage response > homologous recombination repair (HR) > single-strand annealing (SSA) pathway (4):
PH02Gene04393 PH02Gene06248 PH02Gene20164 PH02Gene27778

Identifier: 14.3
Parent bin: DNA damage response
Child terms with annotated genes: DNA damage response > homologous recombination repair (HR) > BRCA1-BARD1 DNA-damage response heterodimer (6); DNA damage response > homologous recombination repair (HR) > BRCC DNA-damage response complex (9); DNA damage response > homologous recombination repair (HR) > DNA resection MRE11-RAD50-NBS1 (MRN) complex (6); DNA damage response > homologous recombination repair (HR) > exonuclease (EXO1) (3); DNA damage response > homologous recombination repair (HR) > repair factor (MDC1) (4); DNA damage response > homologous recombination repair (HR) > Smc5-Smc6 complex (21); DNA damage response > homologous recombination repair (HR) > ssDNA endonuclease (COM1/SAE2) (4); DNA damage response > homologous recombination repair (HR) > single-strand annealing (SSA) pathway (4)
